# M569_01115 targets

Organism: Genlisea aurea
Source: PlantRegMap
Method: promoter scan with the factor's binding motif, no further support

Genes with the motif in their promoter (420):
M569_00050, M569_00078, M569_00110, M569_00160, M569_00281, M569_00297, M569_00303, M569_00305, M569_00316, M569_00451, M569_00486, M569_00492, M569_00493, M569_00519, M569_00592, M569_00594, M569_00661, M569_00697, M569_00706, M569_00707, M569_00770, M569_00802, M569_00815, M569_00835, M569_00919,
M569_00976, M569_00989, M569_01020, M569_01033, M569_01106, M569_01136, M569_01203, M569_01216, M569_01324, M569_01349, M569_01387, M569_01608, M569_01624, M569_01680, M569_01694, M569_01735, M569_01761, M569_01812, M569_01817, M569_01836, M569_01849, M569_01971, M569_02018, M569_02031, M569_02076,
M569_02090, M569_02149, M569_02154, M569_02205, M569_02209, M569_02228, M569_02237, M569_02240, M569_02308, M569_02345, M569_02347, M569_02353, M569_02396, M569_02478, M569_02497, M569_02558, M569_02577, M569_02618, M569_02649, M569_02672, M569_02674, M569_02683, M569_02685, M569_02696, M569_02707,
M569_02733, M569_02797, M569_02820, M569_02823, M569_02908, M569_02947, M569_02950, M569_03042, M569_03088, M569_03202, M569_03258, M569_03273, M569_03288, M569_03299, M569_03311, M569_03319, M569_03443, M569_03548, M569_03555, M569_03579, M569_03626, M569_03627, M569_03679, M569_03696, M569_03739,
M569_03741, M569_03749, M569_03763, M569_03833, M569_03980, M569_04063, M569_04069, M569_04108, M569_04182, M569_04188, M569_04210, M569_04244, M569_04248, M569_04251, M569_04434, M569_04533, M569_04541, M569_04565, M569_04576, M569_04588, M569_04591, M569_04599, M569_04647, M569_04666, M569_04723,
M569_04827, M569_04868, M569_04877, M569_04880, M569_04883, M569_04947, M569_05002, M569_05011, M569_05015, M569_05081, M569_05132, M569_05158, M569_05221, M569_05222, M569_05255, M569_05259, M569_05260, M569_05313, M569_05314, M569_05317, M569_05321, M569_05389, M569_05393, M569_05395, M569_05464,
M569_05514, M569_05547, M569_05635, M569_05646, M569_05705, M569_05727, M569_05728, M569_05735, M569_05752, M569_05846, M569_05896, M569_06075, M569_06077, M569_06104, M569_06133, M569_06180, M569_06181, M569_06248, M569_06366, M569_06383, M569_06407, M569_06503, M569_06535, M569_06559, M569_06618,
M569_06626, M569_06642, M569_06710, M569_06711, M569_06716, M569_06813, M569_06828, M569_06930, M569_06977, M569_06983, M569_07114, M569_07120, M569_07241, M569_07272, M569_07393, M569_07447, M569_07485, M569_07506, M569_07517, M569_07532, M569_07558, M569_07564, M569_07666, M569_07854, M569_07881,
M569_07945, M569_08133, M569_08135, M569_08141, M569_08152, M569_08202, M569_08211, M569_08225, M569_08252, M569_08324, M569_08360, M569_08362, M569_08382, M569_08455, M569_08509, M569_08541, M569_08616, M569_08618, M569_08638, M569_08653, M569_08680, M569_08778, M569_08828, M569_08856, M569_08890,
M569_08949, M569_09098, M569_09137, M569_09142, M569_09170, M569_09251, M569_09311, M569_09317, M569_09331, M569_09435, M569_09521, M569_09564, M569_09686, M569_09687, M569_09738, M569_09740, M569_09814, M569_09824, M569_09869, M569_09871, M569_09899, M569_09947, M569_09949, M569_09953, M569_09975,
M569_09977, M569_10039, M569_10277, M569_10350, M569_10395, M569_10412, M569_10415, M569_10418, M569_10472, M569_10581, M569_10612, M569_10613, M569_10614, M569_10698, M569_10772, M569_10824, M569_10831, M569_10850, M569_10855, M569_10856, M569_10903, M569_10941, M569_10967, M569_10968, M569_11020,
M569_11021, M569_11147, M569_11170, M569_11171, M569_11228, M569_11315, M569_11360, M569_11435, M569_11483, M569_11488, M569_11580, M569_11582, M569_11626, M569_11693, M569_11731, M569_11797, M569_11863, M569_11897, M569_11927, M569_12068, M569_12177, M569_12236, M569_12271, M569_12339, M569_12416,
M569_12452, M569_12523, M569_12529, M569_12537, M569_12593, M569_12601, M569_12829, M569_12862, M569_12888, M569_12901, M569_12924, M569_12934, M569_12984, M569_12988, M569_13013, M569_13043, M569_13045, M569_13090, M569_13252, M569_13338, M569_13448, M569_13489, M569_13597, M569_13619, M569_13620,
M569_13652, M569_13683, M569_13684, M569_13691, M569_13721, M569_13754, M569_13801, M569_13812, M569_13880, M569_13886, M569_13907, M569_13939, M569_14067, M569_14194, M569_14206, M569_14247, M569_14270, M569_14315, M569_14336, M569_14369, M569_14370, M569_14409, M569_14420, M569_14476, M569_14495,
M569_14520, M569_14671, M569_14704, M569_14721, M569_14746, M569_14772, M569_14774, M569_14776, M569_14810, M569_14820, M569_14827, M569_14833, M569_14838, M569_14903, M569_14928, M569_14970, M569_14989, M569_15242, M569_15310, M569_15320, M569_15453, M569_15479, M569_15486, M569_15508, M569_15537,
M569_15549, M569_15557, M569_15623, M569_15652, M569_15685, M569_15698, M569_15798, M569_15832, M569_15842, M569_15876, M569_15926, M569_15942, M569_16006, M569_16049, M569_16054, M569_16055, M569_16240, M569_16368, M569_16399, M569_16428, M569_16519, M569_16532, M569_16570, M569_16656, M569_16759,
M569_16823, M569_16833, M569_16869, M569_16914, M569_17073, M569_17107, M569_17123, M569_17140, M569_17147, M569_17230, M569_17307, M569_17316, M569_17319, M569_17320, M569_17397, M569_17431, M569_17489, M569_17523, M569_17566, M569_17634
